L-phenylalanine biosynthesis in Virgisporangium ochraceum

Class: Amino-acid biosynthesis. Proteins placed by automatic annotation (unreviewed entries).

Sub-pathway: phenylpyruvate from prephenate
Step 1 of 1: prephenate dehydratase (EC 4.2.1.51). Genes: pheA (Voc01_009890, A0A8J4EBQ4)
  prephenate + H(+) = 3-phenylpyruvate + CO2 + H2O [RHEA:21648]

Not placed at a step:
Other members. Genes: Voc01_016600 (A0A8J3ZRQ0)
